AGORA2 Actinomyces timonensis DSM 23838: Glycolysis/gluconeogenesis
Organism: Actinomyces timonensis DSM 23838
30 reactions and 26 genes.

- H2O + Salicin 6-phosphate => 2-(Hydroxymethyl)phenol + D-Glucose 6-phosphate in the cytosol. 6-phospho-beta-glucosidase (EC 3.2.1.86), encoded by A1QA_RS0108845.
- D-Glucose 6-phosphate <=> beta-D-glucose 6-phosphate in the cytosol. alpha-D-Glucose 6-phosphate ketol-isomerase (EC 5.3.1.9), encoded by A1QA_RS0108950.
- beta-D-glucose 6-phosphate <=> D-Fructose 6-phosphate in the cytosol. beta-D-Glucose 6-phosphate ketol-isomerase (EC 5.3.1.9), encoded by A1QA_RS0108950.
- ATP + D-Fructose 6-phosphate => ADP + D-Fructose 1,6-bisphosphate + H+ in the cytosol. Phosphofructokinase (EC 2.7.1.11), no gene assigned.
- D-Fructose 1,6-bisphosphate <=> Dihydroxyacetone phosphate + Glyceraldehyde 3-phosphate in the cytosol. Fructose-Bisphosphate Aldolase (EC 4.1.2.13), encoded by A1QA_RS0103480 or A1QA_RS0104730.
- Dihydroxyacetone phosphate <=> Glyceraldehyde 3-phosphate in the cytosol. Triose-Phosphate Isomerase (EC 5.3.1.1), encoded by A1QA_RS0101830 or A1QA_RS0108890.
- Glyceraldehyde 3-phosphate + NAD+ + phosphate <=> 3-Phospho-D-glyceroyl phosphate + H+ + NADH in the cytosol. Glyceraldehyde-3-Phosphate Dehydrogenase (EC 1.2.1.12, 1.2.1.59), encoded by A1QA_RS0108880.
- 3-Phospho-D-glyceroyl phosphate + H2O => 3-Phospho-D-glycerate + H+ + phosphate in the cytosol. Acylphosphatase (EC 3.6.1.7), encoded by A1QA_RS0101540.
- 3-Phospho-D-glycerate + ATP <=> 3-Phospho-D-glyceroyl phosphate + ADP in the cytosol. Phosphoglycerate Kinase (EC 2.7.2.3), encoded by A1QA_RS0108885.
- D-Glycerate 2-phosphate <=> 3-Phospho-D-glycerate in the cytosol. Phosphoglycerate Mutase (EC 5.4.2.1, 5.4.2.11, 5.4.2.12), encoded by A1QA_RS0103765.
- D-Glucose 6-phosphate <=> D-Fructose 6-phosphate in the cytosol. Glucose-6-Phosphate Isomerase (EC 5.3.1.9), encoded by A1QA_RS0108950.
- D-Glucose 1-phosphate <=> D-Glucose 6-phosphate in the cytosol. Phosphoglucomutase (EC 5.4.2.2, 5.4.2.5, 5.4.2.8), encoded by A1QA_RS0104780.
- H2O + Salicin 6-phosphate => 2-(Hydroxymethyl)phenol + beta-D-glucose 6-phosphate in the cytosol. Salicin 6 phosphate glucohydrolase (EC 3.2.1.86), encoded by A1QA_RS0108845.
- Arbutin 6-phosphate + H2O => D-Glucose 6-phosphate + Hydroquinone in the cytosol. Arbutin 6-phosphate glucohydrolase (EC 3.2.1.86), encoded by A1QA_RS0108845.
- Arbutin 6-phosphate + H2O => beta-D-glucose 6-phosphate + Hydroquinone in the cytosol. Arbutin 6-phosphate glucohydrolase (EC 3.2.1.86), encoded by A1QA_RS0108845.
- Acetate + ATP + CoA => Acetyl-CoA + AMP + Diphosphate in the cytosol. Acetyl Coenzyme A Synthetase (EC 6.2.1.1), no gene assigned.
- Ethanol + NAD+ <=> Acetaldehyde + H+ + NADH in the cytosol. alcohol dehydrogenase (ethanol) (EC 1.1.1.1, 1.1.1.71), encoded by A1QA_RS0101815 or A1QA_RS0100675.
- 6-Phospho-beta-D-glucosyl-(1,4)-D-glucose + H2O => D-Glucose 6-phosphate + D-glucose in the cytosol. 6-phospho-beta-glucosidase (EC 3.2.1.86), encoded by A1QA_RS0108845.
- beta D-glucose <=> D-glucose in the cytosol. aldose 1-epimerase (glucose), reversible (EC 5.1.3.3), encoded by A1QA_RS0108545.
- ATP + D-glucose => ADP + D-Glucose 6-phosphate + H+ in the cytosol. Hexokinase (D-Glucose:ATP) (EC 2.7.1.1, 2.7.1.2), encoded by A1QA_RS0105305.
- D-Glycerate 2-phosphate <=> H2O + Phosphoenolpyruvate in the cytosol. Enolase (EC 4.2.1.11), encoded by A1QA_RS0110550.
- ADP + H+ + Phosphoenolpyruvate => ATP + Pyruvate in the cytosol. Pyruvate Kinase (EC 2.7.1.40), encoded by A1QA_RS0108690.
- L-lactate + NAD+ <=> H+ + NADH + Pyruvate in the cytosol. L-Lactate Dehydrogenase (EC 1.1.1.27), encoded by A1QA_RS0107535 or A1QA_RS0102815.
- ATP + phosphate + Pyruvate => AMP + H+ + Phosphoenolpyruvate + Diphosphate in the cytosol. Pyruvate,phosphate dikinase. (EC 2.7.9.1), encoded by A1QA_RS0102985.
- ATP + D-Fructose 1-phosphate => ADP + D-Fructose 1,6-bisphosphate + H+ in the cytosol. fructose-1-phosphate kinase (EC 2.7.1.56), encoded by A1QA_RS0103345 and unknown gene.
- ATP + D-Glucose 1-phosphate + H+ => ADP alpha-D-glucoside(2-) + Diphosphate in the cytosol. glucose-1-phosphate adenylyltransferase (EC 2.7.7.27), encoded by A1QA_RS0108215 and unknown gene.
- ATP + beta D-glucose => ADP + beta-D-glucose 6-phosphate + H+ in the cytosol. ATPD-glucose 6-phosphotransferase (EC 2.7.1.1), encoded by A1QA_RS0105305.
- dihydrolipoamide + NAD+ => H+ + lipoamide + NADH in the cytosol. pyruvate dehydrogenase (dihydrolipoamide dehydrogenase) (EC 1.8.1.4), encoded by A1QA_RS0109790 or A1QA_RS0108485.
- GTP + Oxaloacetate => CO2 + GDP + Phosphoenolpyruvate in the cytosol. Phosphoenolpyruvate Carboxykinase (GTP) (EC 4.1.1.32), encoded by A1QA_RS0103435 or A1QA_RS0107440.
- ATP + D-Tagatose 6-phosphate => ADP + H+ + D-Tagatose 1,6-biphosphate in the cytosol. Phosphofructokinase (EC 2.7.1.11), encoded by A1QA_RS0103345 and unknown gene.

Genes: A1QA_RS0108845, A1QA_RS0101540, A1QA_RS0101815, A1QA_RS0100675, A1QA_RS0110550, A1QA_RS0103480, A1QA_RS0104730, A1QA_RS0103345, A1QA_RS0108950, A1QA_RS0108545, A1QA_RS0108880, A1QA_RS0108215, A1QA_RS0105305, A1QA_RS0107535, A1QA_RS0102815, A1QA_RS0109790, A1QA_RS0108485, A1QA_RS0103435, A1QA_RS0107440, A1QA_RS0108885, A1QA_RS0103765, A1QA_RS0104780, A1QA_RS0102985, A1QA_RS0108690, A1QA_RS0101830, A1QA_RS0108890